One subsystem of Ppolonicum (Penicillium-GEMs), a genome-scale metabolic model of Penicillium polonicum: 4 reactions and 3 genes.
The model file names no subsystems; reactions are grouped by the subsystem or pathway that their identifiers have in BiGG, VMH, KEGG or MetaCyc, so a group may be only a fragment of its pathway.

1. no name ENZRXN-22011
   NADPH + 2-trans, 4-cis-undecadienoyl-CoA + H+ → NADP+ + 3-trans-undecenoyl-CoA  (CCO-CYTOSOL)
   Genes: PENSP4T00000010182

2. no name ENZRXN-22012
   3-trans-undecenoyl-CoA → 2-trans-undecenoyl-CoA  (CCO-CYTOSOL)
   Genes: PENSP4T00000010211

3. no name ENZRXN-22013
   2-trans-undecenoyl-CoA + H2O → (3R)-hydroxy-undecanoyl-CoA  (CCO-CYTOSOL)
   Genes: PENSP4T00000002128

4. no name ENZRXN-22007
   6-cis, 2-trans-tridecadienoyl-CoA + H2O → (3R)-hydroxy, 6-cis-tridecenoyl-CoA  (CCO-CYTOSOL)
   Genes: PENSP4T00000002128

Subsystem: 10-cis-heptadecenoyl-CoA degradation (yeast)